Acetoin degradation in Domibacillus antri

Class: Ketone degradation. Proteins placed by automatic annotation (unreviewed entries).

Other members. Genes: BTO30_08585 (A0A1Q8Q5T2)
